Pathway: Sulfur metabolism - Methylophaga frappieri
KEGG pathway mec00920
Organism: Methylophaga frappieri (Prokaryotes > Bacteria > other Gammaproteobacteria > Methylophaga)
The steps and any description are KEGG's general ones. This genome's genes are matched to them by orthology.
Only part of this genome's gene assignments is listed here.
Class: Metabolism > Energy metabolism

Sulfur is an essential element for life and the metabolism of organic sulfur compounds plays an important role in the global sulfur cycle. Sulfur occurs in various oxidation states ranging from +6 in sulfate to -2 in sulfide (H2S). Sulfate reduction can occur in both an energy consuming assimilatory pathway and an energy producing dissimilatory pathway. The assimilatory pathway, which is found in a wide range of organisms, produces reduced sulfur compounds for the biosynthesis of S-containing amino acids and does not lead to direct excretion of sulfide. In the dissimilatory pathway, which is restricted to obligatory anaerobic bacterial and archaeal lineages, sulfate (or sulfur) is the terminal electron acceptor of the respiratory chain producing large quantities of inorganic sulfide. Both pathways start from the activation of sulfate by reaction with ATP to form adenylyl sulfate (APS). In the assimilatory pathway APS is converted to 3'-phosphoadenylyl sulfate (PAPS) and then reduced to sulfite, and sulfite is further reduced to sulfide by the assimilatory sulfite reductase. In the dissimilatory pathway APS is directly reduced to sulfite, and sulfite is further reduced to sulfide by the dissimilatory sulfite reductase. The capacity for oxidation of sulfur is quite widespread among bacteria and archaea, comprising phototrophs and chemolithoautotrophs. The SOX (sulfur-oxidation) system is a well-known sulfur oxidation pathway and is found in both photosynthetic and non-photosynthetic sulfur-oxidizing bacteria. Green sulfur bacteria and purple sulfur bacteria carry out anoxygenic photosynthesis with reduced sulfur compounds such as sulfide and elemental sulfur, as well as thiosulfate (in some species with the SOX system), as the electron donor for photoautotrophic growth. In some chemolithoautotrophic sulfur oxidizers (such as Thiobacillus denitrificans), it has been suggested that dissimilatory sulfur reduction enzymes operate in the reverse direction, forming a sulfur oxidation pathway from sulfite to APS and then to sulfate.

## Cysteine biosynthesis, serine => cysteine (module M00021, complete in this genome)
1) L-Serine => O-Acetyl-L-serine. L-Serine + Acetyl-CoA <=> O-Acetyl-L-serine + CoA (R00586, EC 2.3.1.30). Catalysed by serine O-acetyltransferase: Q7C_313.
2) O-Acetyl-L-serine + Hydrogen sulfide => L-Cysteine. O-Acetyl-L-serine + Hydrogen sulfide <=> L-Cysteine + Acetate (R00897, EC 2.5.1.47). Catalysed by cysteine synthase: Q7C_1713.

## Assimilatory sulfate reduction, sulfate => H2S (module M00176, partly present)
1) Sulfate <=> Adenylyl sulfate. ATP + Sulfate <=> Diphosphate + Adenylyl sulfate (R00529, EC 2.7.7.4). Catalysed by sulfate adenylyltransferase subunit 1: Q7C_908; sulfate adenylyltransferase subunit 2: Q7C_909.
2) Adenylyl sulfate => 3'-Phosphoadenylyl sulfate. Reaction R00509.
3) 3'-Phosphoadenylyl sulfate => Sulfite. Thioredoxin + 3'-Phosphoadenylyl sulfate <=> Thioredoxin disulfide + Sulfite + Adenosine 3',5'-bisphosphate (R02021, EC 1.8.4.8). Catalysed by phosphoadenosine phosphosulfate reductase: Q7C_1082, Q7C_910.
4) Sulfite <=> Hydrogen sulfide. Hydrogen sulfide + 3 NADP+ + 3 H2O <=> Sulfite + 3 NADPH + 3 H+ (R00858, EC 1.8.1.2). Catalysed by sulfite reductase (NADPH) flavoprotein alpha-component: Q7C_374, Q7C_579; sulfite reductase (NADPH) hemoprotein beta-component: Q7C_375.

## Further reactions
* Thiosulfate => Sulfate. Thiosulfate + 5 H2O + 8 Ferricytochrome c <=> 2 Sulfate + 8 Ferrocytochrome c + 10 H+ (R10151). Catalysed by sulfur-oxidizing protein SoxZ: Q7C_1411.
* Hydrogen sulfide => Sulfur. Hydrogen sulfide + 2 Ferricytochrome c <=> Sulfur + 2 Ferrocytochrome c + 2 H+ (R09499, EC 1.8.2.3). Catalysed by sulfide dehydrogenase [flavocytochrome c] flavoprotein chain: Q7C_1163; cytochrome subunit of sulfide dehydrogenase: Q7C_1193.
* O-Succinyl-L-homoserine + Hydrogen sulfide => Succinate + L-Homocysteine. O-Succinyl-L-homoserine + Hydrogen sulfide <=> L-Homocysteine + Succinate (R01288, EC 2.5.1.-). Catalysed by O-succinylhomoserine sulfhydrylase: Q7C_2477.
* Hydrogen sulfide => Polysulfide. n Hydrogen sulfide + n Quinone <=> Polysulfide + n Hydroquinone (R10152, EC 1.8.5.4). Catalysed by sulfide:quinone oxidoreductase: Q7C_1139, Q7C_376.
* L-Homoserine => O-Succinyl-L-homoserine. Succinyl-CoA + L-Homoserine <=> CoA + O-Succinyl-L-homoserine (R01777, EC 2.3.1.46). Catalysed by homoserine O-acetyltransferase/O-succinyltransferase: Q7C_1632.

## Modules complete in this genome
* Cysteine biosynthesis, serine => cysteine (M00021)
* Sulfide oxidation, sulfide => sulfur (M00985)
